Underwater shoot and internode elongation

Organism: Glycine max
Source: Plant Reactome R-GMA-9030908; GO: response to water (GO:0009415)

Inferred computationally, by protein orthology, from the curated rice pathway; names of forms and residue numbers follow that pathway's proteins.

Part of: Response to submergence

Steps:

Step 1. Binding of IPA1 and TBA1
Reaction: Homologues of IPA1 (SPL14) → TB1:IPA1 (SPL14)
Compartment: nucleoplasm
Where:
  Homologues of IPA1 (SPL14) = any of SPL9D, SPL9C
  TB1:IPA1 (SPL14) = complex of Homologues of IPA1 (SPL14)

Genes (2): SPL9C, SPL9D